Cofactor and Prosthetic Group Biosynthesis in Mangrovibacter phragmitis MP23
Subsystem of EMBL GEMs Mangrovibacter phragmitis MP23, a genome-scale metabolic model of Mangrovibacter phragmitis MP23. It holds 186 reactions and 189 genes.
The model file names no subsystems; reactions are grouped by the subsystem or pathway that their identifiers have in BiGG, VMH, KEGG or MetaCyc, so a group may be only a fragment of its pathway.

reaction | equation | compartment | EC | gene rule | PMID
4-amino-4-deoxychorismate synthase | Chorismate + L-Glutamine -> 4-amino-4-deoxychorismate + L-Glutamate | cytosol | 2.6.1.85 | WP_064594096.1 and WP_064597980.1 | -
4-aminobenzoate synthase | 4-amino-4-deoxychorismate -> 4-Aminobenzoate + H+ + Pyruvate | cytosol | 4.1.3.38 | WP_064601357.1 or WP_064601358.1 | -
Dihydropteroate synthase | 4-Aminobenzoate + 6-hydroxymethyl-dihydropterin pyrophosphate -> Dihydropteroate + Diphosphate | cytosol | 2.5.1.15 | WP_064600599.1 | -
Dihydrofolate synthase | ATP + Dihydropteroate + L-Glutamate -> ADP + 7,8-Dihydrofolate + H+ + Phosphate | cytosol | 6.3.2.17 | WP_064595247.1 | -
Dihydrofolate reductase | 7,8-Dihydrofolate + H+ + NADPH <-> NADP+ + 5,6,7,8-Tetrahydrofolate | cytosol | 1.5.1.3 | WP_064593369.1 or WP_064598740.1 | -
1-deoxy-D-xylulose 5-phosphate synthase | Glyceraldehyde 3-phosphate + H+ + Pyruvate -> CO2 + 1-deoxy-D-xylulose 5-phosphate | cytosol | 2.2.1.7 | WP_064595338.1 | -
1-deoxy-D-xylulose reductoisomerase | 1-deoxy-D-xylulose 5-phosphate + H+ + NADPH -> 2-C-methyl-D-erythritol 4-phosphate + NADP+ | cytosol | 1.1.1.267 | WP_064599025.1 | -
2-C-methyl-D-erythritol 4-phosphate cytidylyltransferase | 2-C-methyl-D-erythritol 4-phosphate + CTP + H+ -> 4-(cytidine 5'-diphospho)-2-C-methyl-D-erythritol + Diphosphate | cytosol | 2.7.7.60 | WP_064600995.1 | -
4-(cytidine 5'-diphospho)-2-C-methyl-D-erythritol kinase | 4-(cytidine 5'-diphospho)-2-C-methyl-D-erythritol + ATP -> 2-phospho-4-(cytidine 5'-diphospho)-2-C-methyl-D-erythritol + ADP + H+ | cytosol | 2.7.1.148 | WP_064594009.1 | -
2-C-methyl-D-erythritol 2,4-cyclodiphosphate synthase | 2-phospho-4-(cytidine 5'-diphospho)-2-C-methyl-D-erythritol -> 2-C-methyl-D-erythritol 2,4-cyclodiphosphate + CMP | cytosol | 4.6.1.12 | WP_064600994.1 | -
2C-methyl-D-erythritol 2,4 cyclodiphosphate dehydratase | 2-C-methyl-D-erythritol 2,4-cyclodiphosphate + NADH -> 1-hydroxy-2-methyl-2-(E)-butenyl 4-diphosphate + H2O + NAD+ | cytosol | - | WP_064595971.1 or WP_064597700.1 | -
1-hydroxy-2-methyl-2-(E)-butenyl 4-diphosphate reductase (dmpp) | H+ + 1-hydroxy-2-methyl-2-(E)-butenyl 4-diphosphate + NADH -> Dimethylallyl diphosphate + H2O + NAD+ | cytosol | 1.17.1.2 | WP_036107757.1 or WP_064598728.1 | -
Dimethylallyltranstransferase | Dimethylallyl diphosphate + Isopentenyl diphosphate -> Geranyl diphosphate + Diphosphate | cytosol | 2.5.1.1 | WP_064595336.1 | -
Geranyltranstransferase | Geranyl diphosphate + Isopentenyl diphosphate -> Farnesyl diphosphate + Diphosphate | cytosol | 2.5.1.10 | WP_064595336.1 | -
Heme O synthase | Farnesyl diphosphate + H2O + Protoheme -> Heme O + Diphosphate | cytosol | 2.5.1.- | WP_064599241.1 | -
Octaprenyl pyrophosphate synthase | Farnesyl diphosphate + 5 Isopentenyl diphosphate -> All-trans-Octaprenyl diphosphate + 5 Diphosphate | cytosol | 2.5.1.90 | WP_064600613.1 | -
1,4-dihydroxy-2-naphthoate octaprenyltransferase | 1,4-Dihydroxy-2-naphthoate + All-trans-Octaprenyl diphosphate -> 2-Demethylmenaquinone 8 + CO2 + H+ + Diphosphate | cytosol | - | WP_064596131.1 | -
S-adenosylmethione:2-demethylmenaquinone methyltransferase | 2-Demethylmenaquinone 8 + S-Adenosyl-L-methionine -> S-Adenosyl-L-homocysteine + H+ + Menaquinone 8 | cytosol | - | WP_036115835.1 or WP_064594242.1 or WP_064596926.1 | -
L-aspartate oxidase | L-Aspartate + Menaquinone 8 -> H+ + Iminoaspartate + Menaquinol 8 | cytosol | - | WP_064596065.1 | -
Quinolinate synthase | Dihydroxyacetone phosphate + Iminoaspartate -> 2 H2O + Phosphate + Quinolinate | cytosol | 2.5.1.72 | WP_064597015.1 | -
Nicotinate-nucleotide diphosphorylase (carboxylating) | 2 H+ + 5-Phospho-alpha-D-ribose 1-diphosphate + Quinolinate -> CO2 + Nicotinate D-ribonucleotide + Diphosphate | cytosol | 2.4.2.19 | WP_064595405.1 or WP_064598838.1 | -
1,4-dihydroxy-2-naphthoate octaprenyltransferase | 1,4-Dihydroxy-2-naphthoate + H+ + All-trans-Octaprenyl diphosphate -> 2-Demethylmenaquinol 8 + CO2 + Diphosphate | cytosol | 2.5.1.74 | WP_064596131.1 | -
S-adenosylmethione:2-demthylmenaquinole methyltransferase (menaquinone 8) | 2-Demethylmenaquinol 8 + S-Adenosyl-L-methionine -> S-Adenosyl-L-homocysteine + H+ + Menaquinol 8 | cytosol | 2.1.1.163 | WP_064596068.1 or WP_064596926.1 | -
Hydroxybenzoate octaprenyltransferase | 4-Hydroxybenzoate + All-trans-Octaprenyl diphosphate -> 3-Octaprenyl-4-hydroxybenzoate + Diphosphate | cytosol | 2.5.1.39 | WP_064596766.1 | -
Octaprenyl-hydroxybenzoate decarboxylase | 3-Octaprenyl-4-hydroxybenzoate + H+ -> 2-Octaprenylphenol + CO2 | cytosol | 4.1.1.98 | WP_064596232.1 or WP_064596942.1 or WP_064600986.1 or (WP_064596232.1 and WP_064596942.1) | -
2-Octaprenylphenol hydroxylase | 2-Octaprenylphenol + 0.5 O2 -> 2-Octaprenyl-6-hydroxyphenol | cytosol | - | WP_064596930.1 | -
Undecaprenyl diphosphate synthase | Farnesyl diphosphate + 8 Isopentenyl diphosphate -> 8 Diphosphate + Undecaprenyl diphosphate | cytosol | 2.5.1, 2.5.1.31, 2.5.1. | WP_064598925.1 | -
Isopentenyl-diphosphate D-isomerase | Isopentenyl diphosphate <-> Dimethylallyl diphosphate | cytosol | 5.3.3.2 | WP_064595225.1 or WP_064596290.1 | -
1-hydroxy-2-methyl-2-(E)-butenyl 4-diphosphate reductase (ipdp) | H+ + 1-hydroxy-2-methyl-2-(E)-butenyl 4-diphosphate + NADH -> H2O + Isopentenyl diphosphate + NAD+ | cytosol | 1.17.1.2 | WP_036107757.1 or WP_064598728.1 | -
2C-methyl-D-erythritol 2,4 cyclodiphosphate dehydratase | 2-C-methyl-D-erythritol 2,4-cyclodiphosphate + 2 Flavodoxin reduced + H+ -> 2 Flavodoxin semi oxidized + 1-hydroxy-2-methyl-2-(E)-butenyl 4-diphosphate + H2O | cytosol | - | (WP_064595971.1 and WP_064601254.1) or (WP_064595971.1 and WP_074388829.1) | -
Pyridoxine 5'-phosphate synthase | 1-deoxy-D-xylulose 5-phosphate + NAD+ + O-Phospho-4-hydroxy-L-threonine -> CO2 + H+ + 2 H2O + NADH + Pyridoxine 5'-phosphate + Phosphate | cytosol | - | WP_064596047.1 and WP_064598746.1 | -
Pyridoxine 5'-phosphate oxidase | O2 + Pyridoxine 5'-phosphate -> Hydrogen peroxide + Pyridoxal 5'-phosphate | cytosol | 1.4.3.5 | WP_064595600.1 or WP_064598239.1 | -
D-alanine transaminase | D-Alanine + Pyridoxal 5'-phosphate -> Pyridoxamine 5'-phosphate + Pyruvate | cytosol | - | WP_064596022.1 or WP_064599949.1 or (WP_064596022.1 and WP_064599949.1) | -
Hypothetical enyme | H2O + Pyridoxamine 5'-phosphate -> Phosphate + Pyridoxamine | cytosol | 3.1.3.74 | WP_064599665.1 | -
Pyridoxamine kinase | ATP + Pyridoxamine -> ADP + H+ + Pyridoxamine 5'-phosphate | cytosol | 2.7.1.35 | WP_064595596.1 | -
Pyridoxamine 5'-phosphate oxidase | H2O + O2 + Pyridoxamine 5'-phosphate -> Hydrogen peroxide + Ammonium + Pyridoxal 5'-phosphate | cytosol | 1.4.3.5 | WP_064595600.1 or WP_064598239.1 | -
Alanine transaminase | L-Alanine + Pyridoxal 5'-phosphate -> Pyridoxamine 5'-phosphate + Pyruvate | cytosol | - | WP_064596022.1 or WP_064599949.1 or (WP_064596022.1 and WP_064599949.1) | -
Pyridoxal 5-phosphate phosphatase | H2O + Pyridoxal 5'-phosphate -> Phosphate + Pyridoxal | cytosol | 3.1.3.74 | WP_064596920.1 or WP_064597266.1 or WP_064599665.1 or WP_064599791.1 | -
Pyridoxal kinase | ATP + Pyridoxal -> ADP + H+ + Pyridoxal 5'-phosphate | cytosol | 2.7.1.35 | WP_064595596.1 | -
Pyridoxine 5-phosphate phosphatase | H2O + Pyridoxine 5'-phosphate -> Phosphate + Pyridoxine | cytosol | 3.1.3.74 | WP_064599665.1 or WP_064599791.1 | -
Pyridoxine kinase | ATP + Pyridoxine -> ADP + H+ + Pyridoxine 5'-phosphate | cytosol | 2.7.1.35 | WP_064595596.1 | -
Thiazole phosphate synthesis | ATP + L-Cysteine + 1-deoxy-D-xylulose 5-phosphate + L-Tyrosine -> 4-Methyl-5-(2-phosphoethyl)-thiazole + L-Alanine + AMP + CO2 + H+ + H2O + Diphosphate + 4-Hydroxy-benzyl alcohol | cytosol | - | WP_064594490.1 or WP_064595344.1 or (WP_064595332.1 and WP_064596006.1 and WP_064597132.1 and WP_064597135.1 and WP_064597138.1 and WP_064597141.1) or (WP_064595390.1 and WP_064600536.1 and WP_064600853.1 and WP_064600854.1 and WP_064601020.1 and WP_074388848.1) | -
Thiamine-phosphate diphosphorylase | 2-Methyl-4-amino-5-hydroxymethylpyrimidine diphosphate + 4-Methyl-5-(2-phosphoethyl)-thiazole + H+ -> Diphosphate + Thiamin monophosphate | cytosol | 2.5.1.3 | WP_064597160.1 | -
Thiamine-phosphate kinase | ATP + Thiamin monophosphate -> ADP + Thiamine diphosphate | cytosol | 2.7.4.16 | WP_064595332.1 or WP_064595344.1 | -
2-oxoglutarate decarboxylase | 2-Oxoglutarate + H+ + Thiamine diphosphate -> CO2 + Succinate semialdehyde-thiamin diphosphate anion | cytosol | 4.1.1.71 | WP_064595560.1 | -
2-succinyl-6-hydroxy-2,4-cyclohexadiene 1-carboxylate synthase | Isochorismate + Succinate semialdehyde-thiamin diphosphate anion -> 2-Succinyl-6-hydroxy-2,4-cyclohexadiene-1-carboxylate + Pyruvate + Thiamine diphosphate | cytosol | - | WP_064595560.1 | -
O-succinylbenzoate-CoA synthase | 2-Succinyl-6-hydroxy-2,4-cyclohexadiene-1-carboxylate -> H2O + O-Succinylbenzoate | cytosol | 4.2.1.113 | WP_064595159.1 | -
O-succinylbenzoate-CoA ligase | ATP + CoA + O-Succinylbenzoate -> AMP + Diphosphate + O-Succinylbenzoyl-CoA | cytosol | 6.2.1.26 | WP_064595157.1 | -
1,4-dihydroxy-2-napthoyl-CoA synthase | H+ + O-Succinylbenzoyl-CoA -> 1,4-dihydroxy-2-napthoyl-CoA + H2O | cytosol | - | WP_064595161.1 | -
1,4-dihydroxy-2-napthoyl-CoA thioesterase | 1,4-dihydroxy-2-napthoyl-CoA + H2O -> CoA + 1,4-Dihydroxy-2-naphthoate + H+ | cytosol | - | WP_064597004.1 | -
Naphthoate synthase | O-Succinylbenzoyl-CoA -> CoA + 1,4-Dihydroxy-2-naphthoate | cytosol | 4.1.3.36 | WP_064595161.1 | -
Thiamin pyrophosphatase | H2O + Thiamine diphosphate -> H+ + Phosphate + Thiamin monophosphate | cytosol | 3.6.1.15 | WP_064601309.1 | -
Thiazole phosphate synthesis | ATP + Dehydroglycine + 1-deoxy-D-xylulose 5-phosphate + H+ + IscS with bound sulfur + NADPH -> 4-Methyl-5-(2-phosphoethyl)-thiazole + AMP + CO2 + 2 H2O + IscS sulfur acceptor protein + NADP+ + Diphosphate | cytosol | - | WP_064595332.1 and WP_064596006.1 and WP_064597132.1 and WP_064597135.1 and WP_064597141.1 | -
ISC Cysteine desulfuration | L-Cysteine + IscS sulfur acceptor protein -> L-Alanine + IscS with bound sulfur | cytosol | - | WP_064596006.1 or WP_064601332.1 | -
ISC [2Fe-2S] regeneration | [2Fe-1S] desulfurated iron-sulfur cluster + IscS with bound sulfur + IscU scaffold protein -> 4 H+ + IscS sulfur acceptor protein + IscU with bound [2Fe-2S] cluster | cytosol | - | (WP_036116369.1 and WP_064596006.1) or (WP_064601332.1 and WP_064601419.1) | -
ISC [2Fe-2S] Synthesis II | FADH2 + 2 Fe2+ + 2 IscS with bound sulfur + IscU with bound [2Fe-2S] cluster -> FAD + 6 H+ + 2 IscS sulfur acceptor protein + IscU with two bound [2Fe-2S] clusters | cytosol | - | (WP_064601332.1 and WP_064601419.1) or (WP_036116369.1 and WP_064596006.1 and WP_064596891.1) | -
ISC [4Fe-4S] Reduction | FADH2 + 2 H+ + IscU with two bound [2Fe-2S] clusters -> FAD + IscU with bound [4Fe-4S] cluster | cytosol | - | WP_036116369.1 or (WP_064601332.1 and WP_064601419.1) | -
ISC [4Fe-4S] Transfer | 4 H+ + IscU with bound [4Fe-4S] cluster -> [4Fe-4S] iron-sulfur cluster + IscU scaffold protein | cytosol | - | (WP_036116369.1 and WP_064596003.1) or (WP_064601332.1 and WP_064601419.1) | -
Iron-sulfur cluster damage (peroxide, spontaneous) | 2 [4Fe-4S] iron-sulfur cluster + 2 H+ + Hydrogen peroxide -> 2 [3Fe-4S] damaged iron-sulfur cluster + 2 Fe3+ + 2 H2O | cytosol | - | none (spontaneous) | -
Iron-sulfur cluster repair | [3Fe-4S] damaged iron-sulfur cluster + Fe2+ -> [4Fe-4S] iron-sulfur cluster | cytosol | - | WP_064598280.1 | -
Iron-sulfur cluster damage (nitrous oxide, spontaneous) | 2 [4Fe-4S] iron-sulfur cluster + 2 H+ + 2 Nitric oxide -> 2 [3Fe-4S] damaged iron-sulfur cluster + 2 Fe3+ + H2O + Nitrous oxide | cytosol | - | none (spontaneous) | -
Fe(III) reduction | FADH2 + 2 Fe3+ -> FAD + 2 Fe2+ + 2 H+ | cytosol | - | WP_064596944.1 | -
Ferrochelatase | Fe2+ + Protoporphyrin -> 2 H+ + Protoheme | cytosol | 4.99.1.1 | WP_064599758.1 | -
SUF [2Fe-2S] Synthesis II | ATP + FADH2 + 2 Fe2+ + H2O + SufBCD with bound [2Fe-2S] cluster + 2 SufSE with bound sulfur -> ADP + FAD + 7 H+ + Phosphate + SufBCD with two bound [2Fe-2S] clusters + 2 SufSE sulfur acceptor complex | cytosol | - | WP_064595643.1 and WP_064595645.1 and WP_064595647.1 and WP_064595649.1 and WP_064595814.1 and WP_064596891.1 | -
SUF [4Fe-4S] Reduction | FADH2 + 2 H+ + SufBCD with two bound [2Fe-2S] clusters -> FAD + SufBCD with bound [4Fe-4S] cluster | cytosol | - | WP_064595645.1 and WP_064595647.1 and WP_064595649.1 | -
SUF [4Fe-4S] Transfer | 4 H+ + SufBCD with bound [4Fe-4S] cluster -> [4Fe-4S] iron-sulfur cluster + SufBCD scaffold complex | cytosol | - | WP_064595645.1 and WP_064595647.1 and WP_064595649.1 and WP_064595650.1 | -
Lipoate synthase | [4Fe-4S] iron-sulfur cluster + 2 S-Adenosyl-L-methionine + H+ + NAD+ + Octanoate (protein bound) -> [2Fe-2S] iron-sulfur cluster + 2 5'-Deoxyadenosine + 2 Fe2+ + Lipoate (protein bound) + 2 L-Methionine + NADH | cytosol | - | WP_036109550.1 | -
Biotin synthase | [2Fe-2S] iron-sulfur cluster + S-Adenosyl-L-methionine + Dethiobiotin -> [2Fe-1S] desulfurated iron-sulfur cluster + Biotin + 5'-Deoxyadenosine + H+ + L-Methionine | cytosol | - | WP_074388831.1 | -
SUF [2Fe-2S] regeneration | [2Fe-1S] desulfurated iron-sulfur cluster + ATP + H2O + SufBCD scaffold complex + SufSE with bound sulfur -> ADP + 5 H+ + Phosphate + SufBCD with bound [2Fe-2S] cluster + SufSE sulfur acceptor complex | cytosol | - | WP_064595643.1 and WP_064595645.1 and WP_064595647.1 and WP_064595649.1 and WP_064595814.1 | -
SUF [2Fe-2S] Transfer | 4 H+ + SufBCD with bound [2Fe-2S] cluster -> [2Fe-2S] iron-sulfur cluster + SufBCD scaffold complex | cytosol | - | WP_064595645.1 and WP_064595647.1 and WP_064595649.1 and WP_064595650.1 | -
SUF Cysteine desulfuration | L-Cysteine + SufSE sulfur acceptor complex -> L-Alanine + SufSE with bound sulfur | cytosol | - | WP_064595643.1 and WP_064595814.1 | -
Biotin synthase | Dethiobiotin + 2 Sulfur <-> Biotin + Hydrogen sulfide | cytosol | 2.8.1.6 | - | -
5'-deoxyadenosine nuclosidase | 5'-Deoxyadenosine + H2O -> 5'-deoxyribose + Adenine | cytosol | - | WP_064598910.1 | -
Sirohydrochlorin ferrochelatase | Fe2+ + Sirohydrochlorin -> 3 H+ + Siroheme | cytosol | 4.99.1.4 | WP_064597974.1 | -
ISC [2Fe-2S] Transfer | 4 H+ + IscU with bound [2Fe-2S] cluster -> [2Fe-2S] iron-sulfur cluster + IscU scaffold protein | cytosol | - | (WP_036116369.1 and WP_064596003.1) or (WP_064601332.1 and WP_064601419.1) | -
MoaD sulfuration (nadh, assumed) | IscS with bound sulfur + MoaD Protein with bound AMP + NADH -> AMP + IscS sulfur acceptor protein + MoaD Protein with thiocarboxylate + NAD+ | cytosol | - | WP_064596006.1 and WP_064599822.1 | -
Molybdopterin synthase | Cyclic pyranopterin monophosphate + Cu2+ + 2 MoaD Protein with thiocarboxylate -> 5 H+ + 2 MoaD Protein with carboxylate + Molybdopterin | cytosol | - | WP_064599822.1 and WP_064599823.1 | -
Molybdopterin synthase sulfurylase | ATP + H+ + MoaD Protein with carboxylate -> MoaD Protein with bound AMP + Diphosphate | cytosol | - | WP_064599881.1 | -
Molybdopterin adenylyltransferase | ATP + H+ + Molybdopterin -> Adenylated molybdopterin + Diphosphate | cytosol | 2.7.7.75 | WP_064598704.1 or WP_064599818.1 | -
Bis-molybdenum cofactor synthase | Molybdenum cofactor + Adenylated molybdopterin -> AMP + Bis-molybdenum cofactor + Cu2+ | cytosol | - | WP_064599883.1 | -
Bis-molybdopterin guanine dinucleotide synthase (single GDP) | Bis-molybdenum cofactor + GTP + H+ -> Bis-molybdopterin mono-guanine dinucleotide + Diphosphate | cytosol | - | WP_074388778.1 | -
Bis-molybdopterin guanine dinucleotide synthase | Bis-molybdopterin mono-guanine dinucleotide + GTP + H+ -> Bis-molybdopterin guanine dinucleotide + Diphosphate | cytosol | - | WP_074388778.1 | -
Molybdenum cofactor synthase | 2 H+ + Molybdate + Adenylated molybdopterin -> AMP + Cu2+ + H2O + Molybdenum cofactor | cytosol | - | WP_064599883.1 | -
Gamma-glutamylcysteine synthetase | ATP + L-Cysteine + L-Glutamate -> ADP + Gamma-L-Glutamyl-L-cysteine + H+ + Phosphate | cytosol | 6.3.2.2 | WP_064600878.1 | -
Glutathione synthetase | ATP + Gamma-L-Glutamyl-L-cysteine + Glycine -> ADP + Reduced glutathione + H+ + Phosphate | cytosol | 6.3.2.3 | WP_064601224.1 | -
Formaldehyde glutathione ligase (spontaneous) | Formaldehyde + Reduced glutathione <-> Hydroxymethylglutathione | cytosol | 4.4.1.22 | none (spontaneous) | -
Formaldehyde dehydrogenase | Hydroxymethylglutathione + NAD+ <-> S-Formylglutathione + H+ + NADH | cytosol | 1.1.1, 1.1.1.284 | WP_064597767.1 | -
S-Formylglutathione hydralase | S-Formylglutathione + H2O -> Formate + Reduced glutathione + H+ | cytosol | 3.1.2.12 | WP_064597769.1 | -
Glutathione oxidoreductase | Oxidized glutathione + H+ + NADPH <-> 2 Reduced glutathione + NADP+ | cytosol | 1.8.1.7 | WP_064597776.1 | -
Glutamyl-tRNA synthetase | ATP + L-Glutamate + TRNA (Glu) -> AMP + L-Glutamyl-tRNA(Glu) + Diphosphate | cytosol | 6.1.1.24 | WP_064595327.1 or WP_064598889.1 | -
Glutamyl-tRNA reductase | L-Glutamyl-tRNA(Glu) + H+ + NADPH -> L-Glutamate 1-semialdehyde + NADP+ + TRNA (Glu) | cytosol | 1.2.1.70 | WP_064594005.1 | -
Glutamate-1-semialdehyde aminotransferase | L-Glutamate 1-semialdehyde <-> 5-Amino-4-oxopentanoate | cytosol | 5.4.3.8 | WP_064598902.1 | -
Porphobilinogen synthase | 2 5-Amino-4-oxopentanoate -> H+ + 2 H2O + Porphobilinogen | cytosol | 4.2.1.24 | WP_064598425.1 or WP_064599182.1 | -
Hydroxymethylbilane synthase | H2O + 4 Porphobilinogen -> Hydroxymethylbilane + 4 Ammonium | cytosol | 4.3.1.8 | WP_064596888.1 | -
Uroporphyrinogen-III synthase | Hydroxymethylbilane -> H2O + Uroporphyrinogen III | cytosol | 4.2.1.75 | WP_064596886.1 | -
Uroporphyrinogen methyltransferase | 2 S-Adenosyl-L-methionine + Uroporphyrinogen III -> 2 S-Adenosyl-L-homocysteine + Dihydrosirohydrochlorin + H+ | cytosol | 2.1.1.107 | WP_064596884.1 or WP_064597974.1 | -
Sirohydrochlorin dehydrogenase (NAD) | Dihydrosirohydrochlorin + NAD+ -> H+ + NADH + Sirohydrochlorin | cytosol | 1.3.1.76 | WP_064597974.1 | -
Uroporphyrinogen decarboxylase (uroporphyrinogen III) | 4 H+ + Uroporphyrinogen III -> 4 CO2 + Coproporphyrinogen III | cytosol | 4.1.1.37 | WP_064597121.1 | -
Coproporphyrinogen oxidase (O2 required) | Coproporphyrinogen III + 2 H+ + O2 -> 2 CO2 + 2 H2O + Protoporphyrinogen IX | cytosol | 1.3.3.3 | WP_064595841.1 | -
Protoporphyrinogen oxidase (aerobic) | 1.5 O2 + Protoporphyrinogen IX -> 3 H2O + Protoporphyrin | cytosol | 1.3.3.4 | WP_064594001.1 or WP_064596956.1 | -
Protoporphyrinogen oxidase (anaerobic) | 3 Fumarate + Protoporphyrinogen IX -> Protoporphyrin + 3 Succinate | cytosol | 1.3.3.4 | WP_064596956.1 | -
Oxygen Independent coproporphyrinogen-III oxidase | 2 S-Adenosyl-L-methionine + Coproporphyrinogen III -> 2 CO2 + 2 5'-Deoxyadenosine + 2 L-Methionine + Protoporphyrinogen IX | cytosol | 1.3.99.22 | WP_064596266.1 or WP_064601232.1 | -
O-Phospho-4-hydroxy-L-threonine:2-oxoglutarate aminotransferase | L-Glutamate + 2-Oxo-3-hydroxy-4-phosphobutanoate <-> 2-Oxoglutarate + O-Phospho-4-hydroxy-L-threonine | cytosol | 2.6.1.52 | WP_064594461.1 or WP_064599980.1 | -
2-succinyl-5-enolpyruvyl-6-hydroxy-3-cyclohexene-1-carboxylate synthase | 2-Oxoglutarate + H+ + Isochorismate -> 2-succinyl-5-enolpyruvyl-6-hydroxy-3-cyclohexene-1-carboxylate + CO2 | cytosol | 2.2.1.9 | WP_064595560.1 | -
2-succinyl-6-hydroxy-2,4-cyclohexadiene 1-carboxylate synthase | 2-succinyl-5-enolpyruvyl-6-hydroxy-3-cyclohexene-1-carboxylate -> 2-Succinyl-6-hydroxy-2,4-cyclohexadiene-1-carboxylate + Pyruvate | cytosol | 4.2.99.20 | WP_064595162.1 | -
4-Hydroxy-L-threonine synthase | H2O + O-Phospho-4-hydroxy-L-threonine -> 4-Hydroxy-L-threonine + Phosphate | cytosol | 4.2.3.1 | WP_064598696.1 | -
4-Hydroxy-L-threonine kinase | 4-Hydroxy-L-threonine + ATP -> ADP + H+ + O-Phospho-4-hydroxy-L-threonine | cytosol | 2.7.1 | WP_064598695.1 | -
4-amino-2-methyl-5-phosphomethylpyrimidine synthetase | 5-amino-1-(5-phospho-D-ribosyl)imidazole + H2O -> 4-Amino-2-methyl-5-phosphomethylpyrimidine + 2 Formate + 4 H+ | cytosol | - | WP_064597130.1 | -
Phosphomethylpyrimidine kinase | 4-Amino-2-methyl-5-phosphomethylpyrimidine + ATP -> 2-Methyl-4-amino-5-hydroxymethylpyrimidine diphosphate + ADP | cytosol | 2.7.4.7 | WP_064594867.1 | -
2-Methyl-4-amino-5-hydroxymethylpyrimidine diphosphatase | 2-Methyl-4-amino-5-hydroxymethylpyrimidine diphosphate + H2O -> 4-Amino-2-methyl-5-phosphomethylpyrimidine + H+ + Phosphate | cytosol | - | WP_064597266.1 or WP_064601309.1 | -
4-amino-2-methyl-5-phosphomethylpyrimidine synthetase | 5-amino-1-(5-phospho-D-ribosyl)imidazole + H2O + NAD+ -> 4-Amino-2-methyl-5-phosphomethylpyrimidine + 2 Formate + 3 H+ + NADH | cytosol | - | WP_064597130.1 | -
Aspartate 1-decarboxylase | L-Aspartate + H+ -> Beta-Alanine + CO2 | cytosol | 4.1.1.15 | WP_064598882.1 | -
Pantothenate synthase | Beta-Alanine + ATP + (R)-Pantoate -> AMP + H+ + (R)-Pantothenate + Diphosphate | cytosol | 6.3.2.1 | WP_064598884.1 | -
Pantothenate kinase | ATP + (R)-Pantothenate -> D-4'-Phosphopantothenate + ADP + H+ | cytosol | 2.7.1.33 | WP_064598136.1 | -
Phosphopantothenate-cysteine ligase | D-4'-Phosphopantothenate + CTP + L-Cysteine -> N-((R)-4-Phosphopantothenoyl)-L-cysteine + CMP + H+ + Diphosphate | cytosol | 6.3.2.5 | WP_064596203.1 | -
Phosphopantothenoylcysteine decarboxylase | N-((R)-4-Phosphopantothenoyl)-L-cysteine + H+ -> CO2 + Pantetheine 4'-phosphate | cytosol | 4.1.1.36 | WP_064596203.1 | -
Pantetheine-phosphate adenylyltransferase | ATP + H+ + Pantetheine 4'-phosphate -> Dephospho-CoA + Diphosphate | cytosol | 2.7.7.3 | WP_064596193.1 | -
Dephospho-CoA kinase | ATP + Dephospho-CoA -> ADP + CoA + H+ | cytosol | 2.7.1.24 | WP_064598827.1 | -
L-aspartate oxidase | L-Aspartate + Ubiquinone-8 -> H+ + Iminoaspartate + Ubiquinol-8 | cytosol | - | WP_064596065.1 | -
L-aspartate oxidase | L-Aspartate + Fumarate -> H+ + Iminoaspartate + Succinate | cytosol | 1.5.99 | WP_064596065.1 | -
L-aspartate oxidase | L-Aspartate + O2 -> H+ + Hydrogen peroxide + Iminoaspartate | cytosol | 1.4.3.16 | WP_064596065.1 | -
Biotin synthase (ala-L producing) | L-Cysteine + Dethiobiotin -> L-Alanine + Biotin + 2 H+ | cytosol | - | WP_074388831.1 | -
Biotin synthase | S-Adenosyl-L-methionine + Dethiobiotin + Sulfur -> Biotin + 5'-Deoxyadenosine + H+ + L-Methionine | cytosol | 2.8.1.6 | WP_074388831.1 | -
Cobinamide adenyltransferase | ATP + Cobinamide + H+ <-> Adenosyl cobinamide + Inorganic triphosphate | cytosol | 2.5.1.17 | WP_064593909.1 | -
Cob(I)alamin adenosyltransferase | ATP + Cob(I)alamin + H+ <-> Adenosylcobalamin + Inorganic triphosphate | cytosol | 2.5.1.17 | WP_064593909.1 | -
Cobinamide adenyltransferase | ATP + Cobinamide + H2O -> Adenosyl cobinamide + Phosphate + Diphosphate | cytosol | - | WP_064593909.1 | -
Cob(I)alamin adenosyltransferase | ATP + Cob(I)alamin + H2O -> Adenosylcobalamin + Phosphate + Diphosphate | cytosol | 2.5.1.17 | WP_064593909.1 | -
Chorismate pyruvate lyase | Chorismate -> 4-Hydroxybenzoate + Pyruvate | cytosol | 4.1.3.40 | WP_064596768.1 | -
Cyclic pyranopterin monophosphate synthase | GTP + H2O -> Cyclic pyranopterin monophosphate + Diphosphate | cytosol | 4.1.99.18 | - | -
3,4-Dihydroxy-2-butanone-4-phosphate synthase | D-Ribulose 5-phosphate -> 3,4-dihydroxy-2-butanone 4-phosphate + Formate + H+ | cytosol | 4.1.99.12 | WP_064600423.1 | -
Riboflavin synthase | 4-(1-D-Ribitylamino)-5-aminouracil + 3,4-dihydroxy-2-butanone 4-phosphate -> 6,7-Dimethyl-8-(1-D-ribityl)lumazine + 2 H2O + Phosphate | cytosol | 2.5.1.78 | WP_064595638.1 | -
Riboflavin synthase | 2 6,7-Dimethyl-8-(1-D-ribityl)lumazine -> 4-(1-D-Ribitylamino)-5-aminouracil + Riboflavin | cytosol | 2.5.1.9 | WP_064595346.1 | -
Flavin reductase | H+ + NADPH + Riboflavin -> NADP+ + Reduced riboflavin | cytosol | 1.5.1.41 | WP_064596944.1 or (WP_064601006.1 and WP_064601007.1) | -
Flavin reductase (NAD) | H+ + NADH + Riboflavin -> NAD+ + Reduced riboflavin | cytosol | 1.5.1.41 | WP_064596944.1 | -
Riboflavin kinase | ATP + Riboflavin -> ADP + FMN + H+ | cytosol | 2.7.1.26 | WP_064598469.1 or WP_064598720.1 | -
FMN adenylyltransferase | ATP + FMN + H+ -> FAD + Diphosphate | cytosol | 2.7.7.2 | WP_064598720.1 | -
FMN reductase | FMN + H+ + NADH -> Reduced FMN + NAD+ | cytosol | 1.5.1.42 | WP_064593420.1 or WP_064596944.1 or WP_064599727.1 | -
FMN reductase | FMN + H+ + NADPH -> Reduced FMN + NADP+ | cytosol | 1.5.1.39 | WP_064593420.1 or WP_064596944.1 or (WP_064601006.1 and WP_064601007.1) | -
2 3 dihydroxybenzoylserine hydrolase | 2,3-dihydroxybenzoylserine + H2O -> 2,3-Dihydroxybenzoate + H+ + L-Serine | cytosol | - | - | -
2,3-dihydro-2,3-dihydroxybenzoate dehydrogenase | 2,3-Dihydro-2,3-dihydroxybenzoate + NAD+ <-> 2,3-Dihydroxybenzoate + H+ + NADH | cytosol | 1.3.1.28 | WP_064601168.1 | -
2,3-dihydroxybenzoate adenylate synthase | 2,3-Dihydroxybenzoate + ATP + H+ -> (2,3-Dihydroxybenzoyl)adenylate + Diphosphate | cytosol | 2.7.7.58 | WP_064601170.1 | -
Enterochelin synthase | 3 (2,3-Dihydroxybenzoyl)adenylate + 3 L-seryl-AMP -> 6 AMP + Enterochelin + 9 H+ | cytosol | - | WP_082917808.1 | -
Enterochelin synthase | 3 (2,3-Dihydroxybenzoyl)adenylate + 3 L-seryl-AMP -> 6 AMP + Enterochelin + 6 H+ | cytosol | - | WP_082917808.1 | -
2,3-dihydroxybenzoate adenylate synthase | 2,3-Dihydroxybenzoate + ATP -> (2,3-Dihydroxybenzoyl)adenylate + Diphosphate | cytosol | 2.7.7.58 | WP_064601170.1 | -
(L-seryl)adenylate synthase | ATP + H+ + L-Serine <-> Diphosphate + L-seryl-AMP | cytosol | - | WP_064601173.1 | -
1-Deoxy-D-xylulose kinase | ATP + 1-deoxy-D-xylulose -> ADP + 1-deoxy-D-xylulose 5-phosphate + H+ | cytosol | 2.7.1 | WP_064598039.1 | -
Erythrose 4-phosphate dehydrogenase | D-Erythrose 4-phosphate + H2O + NAD+ <-> 4-Phospho-D-erythronate + 2 H+ + NADH | cytosol | 1.2.1.72 | WP_036108473.1 or WP_064599072.1 or WP_064601217.1 | -
Erythronate 4-phosphate (4per) dehydrogenase | 4-Phospho-D-erythronate + NAD+ <-> H+ + NADH + 2-Oxo-3-hydroxy-4-phosphobutanoate | cytosol | 1.1.1.290 | WP_064595255.1 | -
FAD reductase | FAD + H+ + NADH -> FADH2 + NAD+ | cytosol | 1.5.1.45 | WP_064594870.1 or WP_064596944.1 | -
FAD reductase | FAD + H+ + NADPH -> FADH2 + NADP+ | cytosol | 1.5.1.45 | WP_064601006.1 and WP_064601007.1 | -
GDP diphosphokinase | ATP + GDP -> AMP + H+ + Guanosine 3',5'-bis(diphosphate) | cytosol | 2.7.6.5 | WP_064596240.1 or WP_064601051.1 | -
Guanosine-3',5'-bis(diphosphate) 3'-diphosphatase | H2O + Guanosine 3',5'-bis(diphosphate) -> GDP + Diphosphate | cytosol | 3.1.7.2 | WP_064596240.1 | -
Glutathione hydralase (periplasmic) | Reduced glutathione + H2O -> Cys-Gly + L-Glutamate | periplasm | 3.4.19, 3.4.19.13 | WP_064600317.1 | -
GTP cyclohydrolase I | GTP + H2O -> 2-Amino-4-hydroxy-6-(erythro-1,2,3-trihydroxypropyl)dihydropteridine triphosphate + Formate + H+ | cytosol | 3.5.4.16 | WP_064595033.1 | -
Dihydroneopterin triphosphate pyrophosphatase | 2-Amino-4-hydroxy-6-(erythro-1,2,3-trihydroxypropyl)dihydropteridine triphosphate + H2O -> Dihydroneopterin monophosphate + H+ + Diphosphate | cytosol | 3.6.1.67 | WP_064594192.1 or WP_064596914.1 or WP_064598822.1 or WP_064601112.1 | -
Dihydroneopterin monophosphate dephosphorylase | Dihydroneopterin monophosphate + H2O -> Dihydroneopterin + Phosphate | cytosol | 3.6.1.- | WP_064596510.1 or WP_064596914.1 or WP_064599196.1 or WP_064601112.1 | -
Dihydroneopterin aldolase reversible | Dihydroneopterin <-> 6-hydroxymethyl dihydropterin + Glycolaldehyde | cytosol | 4.1.2.25 | WP_064600438.1 | -
6-hydroxymethyl-dihydropterin pyrophosphokinase | 6-hydroxymethyl dihydropterin + ATP -> 6-hydroxymethyl-dihydropterin pyrophosphate + AMP + H+ | cytosol | 2.7.6.3 | WP_064598887.1 | -
GTP cyclohydrolase II (25drapp) | GTP + 3 H2O -> 2,5-Diamino-6-(ribosylamino)-4-(3H)-pyrimidinone 5'-phosphate + Formate + 2 H+ + Diphosphate | cytosol | 3.5.4.25 | WP_064593897.1 | -
Diaminohydroxyphosphoribosylaminopryrimidine deaminase (25drapp) | 2,5-Diamino-6-(ribosylamino)-4-(3H)-pyrimidinone 5'-phosphate + H+ + H2O -> 5-Amino-6-(5'-phosphoribosylamino)uracil + Ammonium | cytosol | 3.5.4.26 | WP_064595348.1 | -
5-amino-6-(5-phosphoribosylamino)uracil reductase | 5-Amino-6-(5'-phosphoribosylamino)uracil + H+ + NADPH -> 5-Amino-6-(5'-phosphoribitylamino)uracil + NADP+ | cytosol | 1.1.1.193 | WP_064595348.1 | -
Pyrimidine phosphatase | 5-Amino-6-(5'-phosphoribitylamino)uracil + H2O -> 4-(1-D-Ribitylamino)-5-aminouracil + Phosphate | cytosol | 3.1.3.- | WP_082917853.1 | -
GTP diphosphokinase | ATP + GTP -> AMP + Guanosine 3'-diphosphate 5'-triphosphate + H+ | cytosol | 2.7.6.5 | WP_064601051.1 | -
Guanosine 3'-diphosphate 5'-triphosphate 3'-diphosphatase | Guanosine 3'-diphosphate 5'-triphosphate + H2O -> GTP + Diphosphate | cytosol | 3.1.7.2 | WP_064596240.1 | -
Guanosine-5'-triphosphate,3'-diphosphate diphosphatase | Guanosine 3'-diphosphate 5'-triphosphate + H2O -> H+ + Phosphate + Guanosine 3',5'-bis(diphosphate) | cytosol | 3.6.1.40 | WP_064595907.1 or WP_064596854.1 | -
Hydroxyethylthiazole kinase | 4-Methyl-5-(2-hydroxyethyl)-thiazole + ATP -> 4-Methyl-5-(2-phosphoethyl)-thiazole + ADP + H+ | cytosol | 2.7.1.50 | WP_064594870.1 | -
Hydroxymethylpyrimidine kinase (ATP) | 4-Amino-5-hydroxymethyl-2-methylpyrimidine + ATP -> 4-Amino-2-methyl-5-phosphomethylpyrimidine + ADP + H+ | cytosol | 2.7.1.49 | WP_064594867.1 or WP_064595373.1 or WP_064595596.1 | -
Isochorismate synthase | Chorismate <-> Isochorismate | cytosol | 5.4.4.2 | WP_064595164.1 or WP_064601171.1 | -
Isochorismatase | H2O + Isochorismate -> 2,3-Dihydro-2,3-dihydroxybenzoate + Pyruvate | cytosol | 3.3.2.1 | WP_064601169.1 | -
Lipoate-ATP adenylate transferase | ATP + Lipoate -> Lipoyl-AMP + Diphosphate | cytosol | 2.7.7.63 | WP_064598669.1 | -
Lipoyl-adenylate protein ligase | Lipoyl-AMP -> AMP + Lipoate (protein bound) | cytosol | - | WP_064598669.1 | -
Lipoyl(octanoyl) transferase | H+ + Octanoyl-ACP (n-C8:0ACP) -> Acyl carrier protein + Octanoate (protein bound) | cytosol | - | WP_064599617.1 | -
3-methyl-2-oxobutanoate hydroxymethyltransferase | 3-Methyl-2-oxobutanoate + H2O + 5,10-Methylenetetrahydrofolate -> 2-Dehydropantoate + 5,6,7,8-Tetrahydrofolate | cytosol | 2.1.2.11 | WP_064598886.1 | -
2-dehydropantoate 2-reductase | 2-Dehydropantoate + H+ + NADPH -> NADP+ + (R)-Pantoate | cytosol | 1.1.1.169 | WP_064595488.1 or WP_064596385.1 or WP_064596847.1 or WP_064599234.1 | -
NAD diphosphatase | H2O + NAD+ -> AMP + 2 H+ + NMN | cytosol | 3.6.1.9 | WP_064595371.1 or WP_064597124.1 | -
Nicotinamide-nucleotide adenylyltransferase | ATP + H+ + NMN -> NAD+ + Diphosphate | cytosol | 2.7.7.18 | WP_064598674.1 or WP_064599636.1 | -
NAD kinase | ATP + NAD+ -> ADP + H+ + NADP+ | cytosol | 2.7.1.23 | WP_036104029.1 | -
NAD nucleosidase | H2O + NAD+ -> ADPribose + H+ + Nicotinamide | cytosol | 3.5.1.- | - | -
Nicotinamidase | H2O + Nicotinamide -> Nicotinate + Ammonium | cytosol | 3.5.1.19 | WP_064595758.1 or WP_064598520.1 | -
Nicotinic acid mononucleotide pyrophosphorylase | ATP + H2O + Nicotinate + 5-Phospho-alpha-D-ribose 1-diphosphate -> ADP + Nicotinate D-ribonucleotide + Phosphate + Diphosphate | cytosol | 6.3.4.21 | WP_064600286.1 | -
NAD synthase (nh3) | ATP + Deamino-NAD+ + Ammonium -> AMP + H+ + NAD+ + Diphosphate | cytosol | 6.3.1.5 | WP_064595725.1 | -
Nmn hydrolysis | H2O + NMN -> Phosphate + N Ribosylnicotinamide C11H15N2O5 | extracellular space | 3.1.3.5 | WP_064601006.1 or WP_064601008.1 | -
Octanoate non-lipoylated apo domain ligase | ATP + H+ + Octanoate (n-C8:0) -> AMP + Octanoate (protein bound) + Diphosphate | cytosol | - | WP_064598669.1 | -
Ribosylnicotinamide kinase | ATP + N Ribosylnicotinamide C11H15N2O5 -> ADP + H+ + NMN | cytosol | 2.7.1.22 | WP_064598674.1 | -
Thiamine kinase | ATP + Thiamin -> ADP + H+ + Thiamin monophosphate | cytosol | 2.7.1.89 | WP_064601349.1 | -
Tyrosine lyase | S-Adenosyl-L-methionine + NADPH + L-Tyrosine -> P-Cresol + 5'-Deoxyadenosine + Dehydroglycine + H+ + L-Methionine + NADP+ | cytosol | 4.1.99.19 | WP_064597138.1 | -